MapMan bin: Cytoskeleton organisation > microtubular network > microtubule Tubulin heterodimer formation > gamma-Tubulin Ring Complex (gamma-TuRC) > component GCP3
Species: Beta vulgaris subsp. vulgaris
Database: MapMan bin assignment (MapMan store resource 534)
Identifier: 20.1.2.1.3
Parent bin: Cytoskeleton organisation > microtubular network > microtubule Tubulin heterodimer formation > gamma-Tubulin Ring Complex (gamma-TuRC)

Genes assigned to this bin (1):
- bv2_032640_zkqr
